Pathway: Integrated stress response (ISR) signaling pathway - Endosymbiont of unidentified scaly snail isolate Monju
KEGG pathway enm04156
Organism: Endosymbiont of unidentified scaly snail isolate Monju (Prokaryotes > Bacteria > other Gammaproteobacteria > unclassified Gammaproteobacteria)
Genes are placed on KEGG's reference pathway by orthology. The organism may not use every step.
Class: Cellular Processes > Cell growth and death

## Genes
EBS_t08: tRNA-Met [K14230]
EBS_t27: tRNA-Met [K14230]
EBS_t36: tRNA-Met [K14230]
dnaK (EBS_1078): molecular chaperone DnaK [K04043]
EBS_1958: chaperonin GroEL [K04077; EC 5.6.1.7]
EBS_2114: chaperonin GroEL [K04077; EC 5.6.1.7]
